A KEGG organism pathway
Organism: Janibacter melonis (Prokaryotes > Bacteria > Actinomycetota > Janibacter)
The steps and any description are KEGG's general ones. This genome's genes are matched to them by orthology.

[Reaction sequence 1]
(1) Pyruvate + Thiamin diphosphate => 2-(alpha-Hydroxyethyl)thiamine diphosphate. Pyruvate + Thiamin diphosphate <=> 2-(alpha-Hydroxyethyl)thiamine diphosphate + CO2 (R00014, EC 1.2.4.1). Catalysed by pyruvate dehydrogenase E1 component: aceE (EEW87_005975).
(2) 2-(alpha-Hydroxyethyl)thiamine diphosphate + Enzyme N6-(lipoyl)lysine <=> [Dihydrolipoyllysine-residue acetyltransferase] S-acetyldihydrolipoyllysine + Thiamin diphosphate (R03270, EC 1.2.4.1). Catalysed by pyruvate dehydrogenase E1 component: aceE.
(3) [Dihydrolipoyllysine-residue acetyltransferase] S-acetyldihydrolipoyllysine => Acetyl-CoA + Enzyme N6-(dihydrolipoyl)lysine. Acetyl-CoA + Enzyme N6-(dihydrolipoyl)lysine <=> CoA + [Dihydrolipoyllysine-residue acetyltransferase] S-acetyldihydrolipoyllysine (R02569, EC 2.3.1.12). Catalysed by pyruvate dehydrogenase E2 component (dihydrolipoyllysine-residue acetyltransferase): sucB (EEW87_008720).
Alternative to steps 1-3: Pyruvate => Acetyl-CoA. Pyruvate + CoA + NAD+ <=> Acetyl-CoA + CO2 + NADH + H+ (R00209, EC 1.2.1.104). Catalysed by pyruvate dehydrogenase E1 component: aceE; dihydrolipoyl dehydrogenase: lpdA (EEW87_005245), lpdA (EEW87_008715); pyruvate dehydrogenase E2 component (dihydrolipoyllysine-residue acetyltransferase): sucB.
(4) Enzyme N6-(dihydrolipoyl)lysine <=> Enzyme N6-(lipoyl)lysine. Enzyme N6-(dihydrolipoyl)lysine + NAD+ <=> Enzyme N6-(lipoyl)lysine + NADH + H+ (R07618, EC 1.8.1.4). Catalysed by dihydrolipoyl dehydrogenase: lpdA.

[Reaction sequence 2]
(1) Octanoyl-[acp] => [Lipoyl-carrier protein E2]-N6-octanoyl-L-lysine. Octanoyl-[acp] + Lipoyl-carrier protein E2 <=> [Lipoyl-carrier protein E2]-N6-octanoyl-L-lysine + Acyl-carrier protein (R12427, EC 2.3.1.181). Catalysed by lipoyl(octanoyl) transferase: lipB (EEW87_008745).
(2) [Lipoyl-carrier protein E2]-N6-octanoyl-L-lysine => Enzyme N6-(dihydrolipoyl)lysine. [Lipoyl-carrier protein E2]-N6-octanoyl-L-lysine + [Fe-S] cluster scaffold protein carrying a [4Fe-4S]2+ cluster + 2 S-Adenosyl-L-methionine + 2 Reduced [2Fe-2S] ferredoxin + 8 H+ <=> Enzyme N6-(dihydrolipoyl)lysine + [Fe-S] cluster scaffold protein + 2 Hydrogen sulfide + 4 Fe2+ + 2 L-Methionine + 2 5'-Deoxyadenosine + 2 Oxidized [2Fe-2S] ferredoxin (R12423, EC 2.8.1.8). Catalysed by lipoyl synthase: lipA (EEW87_008770).
(3) From the substrate of step 1: Octanoyl-[acp] => [Glycine cleavage system H]-N6-octanoyl-L-lysine. Octanoyl-[acp] + Glycine cleavage system H <=> [Glycine cleavage system H]-N6-octanoyl-L-lysine + Acyl-carrier protein (R12428, EC 2.3.1.181). Catalysed by lipoyl(octanoyl) transferase: lipB.
(4) [Glycine cleavage system H]-N6-octanoyl-L-lysine => Dihydrolipoylprotein. [Glycine cleavage system H]-N6-octanoyl-L-lysine + [Fe-S] cluster scaffold protein carrying a [4Fe-4S]2+ cluster + 2 S-Adenosyl-L-methionine + 2 Reduced [2Fe-2S] ferredoxin + 8 H+ <=> Dihydrolipoylprotein + [Fe-S] cluster scaffold protein + 2 Hydrogen sulfide + 4 Fe2+ + 2 L-Methionine + 2 5'-Deoxyadenosine + 2 Oxidized [2Fe-2S] ferredoxin (R12424, EC 2.8.1.8). Catalysed by lipoyl synthase: lipA.

[Reaction sequence 3]
(1) Glycine + Lipoylprotein <=> [Protein]-S8-aminomethyldihydrolipoyllysine + CO2 (R03425, EC 1.4.4.2). Catalysed by glycine cleavage system P protein (glycine dehydrogenase): gcvP (EEW87_007635).
(2) [Protein]-S8-aminomethyldihydrolipoyllysine + Tetrahydrofolate <=> Dihydrolipoylprotein + 5,10-Methylenetetrahydrofolate + Ammonia (R04125, EC 2.1.2.10). Catalysed by glycine cleavage system T protein (aminomethyltransferase): gcvT (EEW87_008705).
(3) Dihydrolipoylprotein <=> Lipoylprotein. Dihydrolipoylprotein + NAD+ <=> Lipoylprotein + NADH + H+ (R03815, EC 1.8.1.4). Catalysed by dihydrolipoyl dehydrogenase: lpdA.
(4) From the substrate of step 2: Glycine + Tetrahydrofolate => Ammonia + 5,10-Methylenetetrahydrofolate. Glycine + Tetrahydrofolate + NAD+ <=> 5,10-Methylenetetrahydrofolate + Ammonia + CO2 + NADH + H+ (R01221, EC 1.4.1.27). Catalysed by glycine cleavage system P protein (glycine dehydrogenase): gcvP; dihydrolipoyl dehydrogenase: lpdA; glycine cleavage system T protein (aminomethyltransferase): gcvT; glycine cleavage system H protein: gcvH (EEW87_007660).

[Further reactions]
Links Enzyme N6-(dihydrolipoyl)lysine + 2-Methylpropanoyl-CoA and [Dihydrolipoyllysine-residue (2-methylpropanoyl)transferase] S-(2-methylpropanoyl)dihydrolipoyllysine. 2-Methylpropanoyl-CoA + Enzyme N6-(dihydrolipoyl)lysine <=> CoA + [Dihydrolipoyllysine-residue (2-methylpropanoyl)transferase] S-(2-methylpropanoyl)dihydrolipoyllysine (R02662, EC 2.3.1.168). Catalysed by 2-oxoisovalerate dehydrogenase E2 component (dihydrolipoyl transacylase): EEW87_001315.
Links Enzyme N6-(dihydrolipoyl)lysine + (S)-2-Methylbutanoyl-CoA and [Dihydrolipoyllysine-residue (2-methylpropanoyl)transferase] S-(2-methylbutanoyl)dihydrolipoyllysine. (S)-2-Methylbutanoyl-CoA + Enzyme N6-(dihydrolipoyl)lysine <=> CoA + [Dihydrolipoyllysine-residue (2-methylpropanoyl)transferase] S-(2-methylbutanoyl)dihydrolipoyllysine (R03174, EC 2.3.1.168). Catalysed by 2-oxoisovalerate dehydrogenase E2 component (dihydrolipoyl transacylase): EEW87_001315.
Links Enzyme N6-(dihydrolipoyl)lysine + 3-Methylbutanoyl-CoA and [Dihydrolipoyllysine-residue (2-methylpropanoyl)transferase] S-(3-methylbutanoyl)dihydrolipoyllysine. 3-Methylbutanoyl-CoA + Enzyme N6-(dihydrolipoyl)lysine <=> CoA + [Dihydrolipoyllysine-residue (2-methylpropanoyl)transferase] S-(3-methylbutanoyl)dihydrolipoyllysine (R04097, EC 2.3.1.168). Catalysed by 2-oxoisovalerate dehydrogenase E2 component (dihydrolipoyl transacylase): EEW87_001315.
2-Oxoglutarate + Thiamin diphosphate => 3-Carboxy-1-hydroxypropyl-ThPP. 2-Oxoglutarate + Thiamin diphosphate <=> 3-Carboxy-1-hydroxypropyl-ThPP + CO2 (R00621, EC 1.2.4.2). Catalysed by multifunctional 2-oxoglutarate metabolism enzyme: EEW87_010730.
3-Carboxy-1-hydroxypropyl-ThPP + Enzyme N6-(lipoyl)lysine <=> [Dihydrolipoyllysine-residue succinyltransferase] S-succinyldihydrolipoyllysine + Thiamin diphosphate (R03316, EC 1.2.4.2). Catalysed by multifunctional 2-oxoglutarate metabolism enzyme: EEW87_010730.
Links Thiamin diphosphate + 3-Methyl-2-oxobutanoic acid and 2-Methyl-1-hydroxypropyl-ThPP. 3-Methyl-2-oxobutanoic acid + Thiamin diphosphate <=> 2-Methyl-1-hydroxypropyl-ThPP + CO2 (R07599, EC 1.2.4.4). Catalysed by 2-oxoisovalerate dehydrogenase E1 component subunit alpha: EEW87_001305; 2-oxoisovalerate dehydrogenase E1 component subunit beta: EEW87_001310.
Links 2-Methyl-1-hydroxypropyl-ThPP + Enzyme N6-(lipoyl)lysine and Thiamin diphosphate + [Dihydrolipoyllysine-residue (2-methylpropanoyl)transferase] S-(2-methylpropanoyl)dihydrolipoyllysine. 2-Methyl-1-hydroxypropyl-ThPP + Enzyme N6-(lipoyl)lysine <=> [Dihydrolipoyllysine-residue (2-methylpropanoyl)transferase] S-(2-methylpropanoyl)dihydrolipoyllysine + Thiamin diphosphate (R07600, EC 1.2.4.4). Catalysed by 2-oxoisovalerate dehydrogenase E1 component subunit alpha: EEW87_001305; 2-oxoisovalerate dehydrogenase E1 component subunit beta: EEW87_001310.
Links Thiamin diphosphate + 4-Methyl-2-oxopentanoate and 3-Methyl-1-hydroxybutyl-ThPP. 4-Methyl-2-oxopentanoate + Thiamin diphosphate <=> 3-Methyl-1-hydroxybutyl-ThPP + CO2 (R07601, EC 1.2.4.4). Catalysed by 2-oxoisovalerate dehydrogenase E1 component subunit alpha: EEW87_001305; 2-oxoisovalerate dehydrogenase E1 component subunit beta: EEW87_001310.
Links 3-Methyl-1-hydroxybutyl-ThPP + Enzyme N6-(lipoyl)lysine and Thiamin diphosphate + [Dihydrolipoyllysine-residue (2-methylpropanoyl)transferase] S-(3-methylbutanoyl)dihydrolipoyllysine. 3-Methyl-1-hydroxybutyl-ThPP + Enzyme N6-(lipoyl)lysine <=> [Dihydrolipoyllysine-residue (2-methylpropanoyl)transferase] S-(3-methylbutanoyl)dihydrolipoyllysine + Thiamin diphosphate (R07602, EC 1.2.4.4). Catalysed by 2-oxoisovalerate dehydrogenase E1 component subunit alpha: EEW87_001305; 2-oxoisovalerate dehydrogenase E1 component subunit beta: EEW87_001310.
Links Thiamin diphosphate + (S)-3-Methyl-2-oxopentanoic acid and 2-Methyl-1-hydroxybutyl-ThPP. (S)-3-Methyl-2-oxopentanoic acid + Thiamin diphosphate <=> 2-Methyl-1-hydroxybutyl-ThPP + CO2 (R07603, EC 1.2.4.4). Catalysed by 2-oxoisovalerate dehydrogenase E1 component subunit alpha: EEW87_001305; 2-oxoisovalerate dehydrogenase E1 component subunit beta: EEW87_001310.
Links 2-Methyl-1-hydroxybutyl-ThPP + Enzyme N6-(lipoyl)lysine and Thiamin diphosphate + [Dihydrolipoyllysine-residue (2-methylpropanoyl)transferase] S-(2-methylbutanoyl)dihydrolipoyllysine. 2-Methyl-1-hydroxybutyl-ThPP + Enzyme N6-(lipoyl)lysine <=> [Dihydrolipoyllysine-residue (2-methylpropanoyl)transferase] S-(2-methylbutanoyl)dihydrolipoyllysine + Thiamin diphosphate (R07604, EC 1.2.4.4). Catalysed by 2-oxoisovalerate dehydrogenase E1 component subunit alpha: EEW87_001305; 2-oxoisovalerate dehydrogenase E1 component subunit beta: EEW87_001310.
[Dihydrolipoyllysine-residue succinyltransferase] S-succinyldihydrolipoyllysine => Succinyl-CoA + Enzyme N6-(dihydrolipoyl)lysine. Succinyl-CoA + Enzyme N6-(dihydrolipoyl)lysine <=> CoA + [Dihydrolipoyllysine-residue succinyltransferase] S-succinyldihydrolipoyllysine (R02570, EC 2.3.1.61). Catalysed by multifunctional 2-oxoglutarate metabolism enzyme: EEW87_010730.

This pathway is Lipoic acid metabolism - Janibacter melonis.
KEGG pathway jme00785
Class: Metabolism > Metabolism of cofactors and vitamins

[Modules complete in this genome]
Glycine cleavage system (M00621)
Pyruvate oxidation, pyruvate => acetyl-CoA (M00307)
Lipoic acid biosynthesis, plants and bacteria, octanoyl-ACP => dihydrolipoyl-E2/H (M00881)
